Glutathione metabolism in Ramlibacter agri

Class: Sulfur metabolism. Proteins placed by automatic annotation (unreviewed entries).

Member: glutathione gamma-glutamate hydrolase (EC 3.4.19.13); gamma-glutamyltransferase (EC 2.3.2.2). Genes: ggt (HHL11_20825, A0A848H5Y5)
  glutathione + H2O = L-cysteinylglycine + L-glutamate [RHEA:28807]
  an N-terminal (5-L-glutamyl)-[peptide] + an alpha-amino acid = 5-L-glutamyl amino acid + an N-terminal L-alpha-aminoacyl-[peptide] [RHEA:23904]
  an S-substituted glutathione + H2O = an S-substituted L-cysteinylglycine + L-glutamate [RHEA:59468]
